Organism: Cavenderia fasciculata. Proteins placed by automatic annotation (unreviewed entries).

Other members. Genes: DFA_02711 (F4PHY1)

Pathway: L-alanine degradation via transaminase pathway (amino-acid degradation) in Cavenderia fasciculata.
